Organism: Mus musculus (translated from human by orthology)

Regulation collected from pathway and interaction resources:
Signalling regulators without a cited paper, each acts on [this gene product]: Gzmb [Fantom5, STRING, iTALK]
Ar (Androgen receptor) regulates transcription of [this gene product] [HTRIdb; PMID 20610535]
E2f4 (Transcription factor E2F4) induces transcription of [this gene product] [DoRothEA-A, HTRI, HTRIdb, PAZAR, DoRothEA confidence A; PMID 11799066]
Phosphorylation at Ser181 by Mapk14 [PhosphoSite]
Binding partners, no direction known: Ddost [HINT, SPIKE; PMID 17353931, 35271311, 17145710]; Fech [HINT, IntAct; PMID 27599036, 33961781]; Gna11 [Cui2007, Wang]; Mtnr1a [HPRD, SPIKE; PMID 17215244, 17145710]; Pgrmc2 [HINT, HuRI, IntAct; PMID 35271311, 32296183]; Por [HINT, IntAct; PMID 21081644, 35271311]

Target: Pgrmc1
Identifier: O55022
Protein name: Membrane-associated progesterone receptor component 1